Organism: Pengzhenrongella sicca. Proteins placed by automatic annotation (unreviewed entries).

Sub-pathway: sn-glycerol 3-phosphate from glycerol
Step 1 of 1: glycerol kinase (EC 2.7.1.30). Genes: glpK (J4E96_18140, A0A8A4ZE53)
  glycerol + ATP = sn-glycerol 3-phosphate + ADP + H(+) [RHEA:21644]

Pathway: glycerol degradation via glycerol kinase pathway (polyol metabolism) in Pengzhenrongella sicca.
